Fatty acid oxidation in Schaalia hyovaginalis BSM 389 WT 23D
Subsystem of AGORA2 Schaalia hyovaginalis BSM 389 WT 23D, a genome-scale metabolic model of Schaalia hyovaginalis BSM 389 WT 23D, version 2.01. It holds 6 reactions and 1 gene.

- Acetyl-CoA + ATP + Bicarbonate => ADP + H+ + Malonyl-CoA + phosphate in the cytosol. Acetyl Coenzyme A Carboxylase (EC 6.4.1.2), no gene assigned.
- acyl carrier protein + Malonyl-CoA <=> CoA + Malonyl-[acyl-carrier protein] in the cytosol. Malonyl Coenzyme A-Acp Transacylase (EC 2.3.1.85), no gene assigned.
- Dodecanoyl-CoA (n-C12:0CoA) + H2O => CoA + laurate + H+ in the cytosol. fatty-acid-CoA thioesterase (dodecanoate) (EC 3.1.2.2), encoded by Schaalia_hyovaginalis_BSM_389_WT_23D.RAST.CDS.1296.
- H2O + Tetradecenoyl-CoA (n-C14:1CoA) => CoA + H+ + tetradecenoate (n-C14:1) in the cytosol. fatty-acid-CoA thioesterase (tetradecenoate), encoded by Schaalia_hyovaginalis_BSM_389_WT_23D.RAST.CDS.1296.
- H2O + Stearoyl-CoA (n-C18:0CoA) => CoA + H+ + octadecanoate (n-C18:0) in the cytosol. fatty-acid-CoA thioesterase (octadecanoate) (EC 3.1.2.2), encoded by Schaalia_hyovaginalis_BSM_389_WT_23D.RAST.CDS.1296.
- H2O + Tetradecanoyl-CoA (n-C14:0CoA) => CoA + H+ + tetradecanoate (n-C14:0) in the cytosol. fatty-acid-CoA thioesterase (tetradecanoate) (EC 3.1.2.2), encoded by Schaalia_hyovaginalis_BSM_389_WT_23D.RAST.CDS.1296.